One subsystem of EMBL GEMs Yaniella halotolerans DSM 15476, a genome-scale metabolic model of Yaniella halotolerans DSM 15476: 3 reactions and 7 genes.
The model file names no subsystems; reactions are grouped by the subsystem or pathway that their identifiers have in BiGG, VMH, KEGG or MetaCyc, so a group may be only a fragment of its pathway.

reaction | equation | compartment | EC | gene rule | PMID
Acyl-CoA dehydrogenase (butanoyl-CoA) | Crotonoyl-CoA + H+ + Nicotinamide adenine dinucleotide - reduced -> Butanoyl-CoA + Nicotinamide adenine dinucleotide | cytosol | 1.3.99.2 | WP_022869155.1 or WP_022870247.1 or WP_022870516.1 or WP_022870792.1 | -
Acyl-CoA dehydrogenase (hexanoyl-CoA) | H+ + Trans-Hex-2-enoyl-CoA + Nicotinamide adenine dinucleotide - reduced -> Hexanoyl-CoA (n-C6:0CoA) + Nicotinamide adenine dinucleotide | cytosol | 1.3.1.44 | WP_022869155.1 or WP_022870247.1 or WP_022870792.1 | -
Fatty acid  CoA ligase  tetradecanoate | ATP + Coenzyme A + Tetradecanoate (n-C14:0) -> AMP + Diphosphate + Tetradecanoyl-CoA (n-C14:0CoA) | cytosol | - | WP_022869151.1 or WP_022869866.1 or WP_022870371.1 | -

Subsystem: Fatty Acid Degradation